LPS lipid A biosynthesis in Sinorhizobium glycinis

Class: Bacterial outer membrane biogenesis. Proteins placed by automatic annotation (unreviewed entries).

Member: UDP-N-acetylglucosamine diphosphorylase (EC 2.7.7.23); glucosamine-1-phosphate N-acetyltransferase (EC 2.3.1.157). Genes: glmU (AU381_14785, A0A178Y4H3)
  N-acetyl-alpha-D-glucosamine 1-phosphate + UTP + H(+) = UDP-N-acetyl-alpha-D-glucosamine + diphosphate [RHEA:13509]
  alpha-D-glucosamine 1-phosphate + acetyl-CoA = N-acetyl-alpha-D-glucosamine 1-phosphate + CoA + H(+) [RHEA:13725]
Member: UDP-3-O-(3-hydroxymyristoyl)glucosamine N-acyltransferase (EC 2.3.1.191). Genes: lpxD (AU381_24475, A0A178XIR7)
  a UDP-3-O-[(3R)-3-hydroxyacyl]-alpha-D-glucosamine + a (3R)-hydroxyacyl-[ACP] = a UDP-2-N,3-O-bis[(3R)-3-hydroxyacyl]-alpha-D-glucosamine + holo-[ACP] + H(+) [RHEA:53836]
